7,8-dihydroneopterin triphosphate biosynthesis in Hafnia alvei FB1

Class: Cofactor biosynthesis. Proteins placed by automatic annotation (unreviewed entries).

Sub-pathway: 7,8-dihydroneopterin triphosphate from GTP
Step 1 of 1: GTP cyclohydrolase I (EC 3.5.4.16). Genes: folE (AT03_07460, A0A097R0I8)
  GTP + H2O = 7,8-dihydroneopterin 3'-triphosphate + formate + H(+) [RHEA:17473]
